A KEGG organism pathway
Organism: Desulfobaculum bizertense (Prokaryotes > Bacteria > Thermodesulfobacteriota > Desulfobaculum)
Genes are placed on KEGG's reference pathway by orthology. The organism may not use every step.

## Reaction sequence 1
(1) IMP => Xanthosine 5'-phosphate. IMP + NAD+ + H2O <=> Xanthosine 5'-phosphate + NADH + H+ (R01130, EC 1.1.1.205). Catalysed by IMP dehydrogenase: guaB (LWC08_00640).
(2) Xanthosine 5'-phosphate => GMP. ATP + Xanthosine 5'-phosphate + Ammonia <=> AMP + Diphosphate + GMP (R01230, EC 6.3.5.2). Catalysed by GMP synthase (glutamine-hydrolysing): guaA (LWC08_00645). Alternatively: ATP + Xanthosine 5'-phosphate + L-Glutamine + H2O <=> AMP + Diphosphate + GMP + L-Glutamate (R01231, EC 6.3.5.2). Catalysed by GMP synthase (glutamine-hydrolysing): guaA.
(3) GMP <=> GDP. ATP + GMP <=> ADP + GDP (R00332, EC 2.7.4.8). Catalysed by guanylate kinase: gmk (LWC08_07705).
(4) GDP <=> GTP. ATP + GDP <=> ADP + GTP (R00330, EC 2.7.4.6). Catalysed by nucleoside-diphosphate kinase: ndk (LWC08_06145).

## Reaction sequence 2
(1) IMP => N6-(1,2-Dicarboxyethyl)-AMP. GTP + IMP + L-Aspartate <=> GDP + Orthophosphate + N6-(1,2-Dicarboxyethyl)-AMP (R01135, EC 6.3.4.4). Catalysed by adenylosuccinate synthase: LWC08_11330.
(2) N6-(1,2-Dicarboxyethyl)-AMP => AMP. N6-(1,2-Dicarboxyethyl)-AMP <=> Fumarate + AMP (R01083, EC 4.3.2.2). Catalysed by adenylosuccinate lyase: purB (LWC08_12190).
(3) AMP <=> ADP. ATP + AMP <=> 2 ADP (R00127, EC 2.7.4.3). Catalysed by adenylate kinase: LWC08_04345.
(4) ADP <=> ATP. ATP + NDP <=> ADP + Nucleoside triphosphate (R00331, EC 2.7.4.6). Catalysed by nucleoside-diphosphate kinase: ndk.

## Reaction sequence 3 (genes listed for only part of it)
(1) 5-Phospho-alpha-D-ribose 1-diphosphate + L-Glutamine => 5-Phosphoribosylamine. 5-Phosphoribosylamine + Diphosphate + L-Glutamate <=> L-Glutamine + 5-Phospho-alpha-D-ribose 1-diphosphate + H2O (R01072, EC 2.4.2.14). Catalysed by amidophosphoribosyltransferase: purF (LWC08_08085).
(2) 5-Phosphoribosylamine => 5'-Phosphoribosylglycinamide. ATP + 5-Phosphoribosylamine + Glycine <=> ADP + Orthophosphate + 5'-Phosphoribosylglycinamide (R04144, EC 6.3.4.13). Catalysed by phosphoribosylamine---glycine ligase: purD (LWC08_10235).
(3) 5'-Phosphoribosylglycinamide => 5'-Phosphoribosyl-N-formylglycinamide. 10-Formyltetrahydrofolate + 5'-Phosphoribosylglycinamide <=> Tetrahydrofolate + 5'-Phosphoribosyl-N-formylglycinamide (R04325, EC 2.1.2.2). Catalysed by phosphoribosylglycinamide formyltransferase 1: purN (LWC08_10445). Alternatively: Formate + ATP + 5'-Phosphoribosylglycinamide <=> ADP + Orthophosphate + 5'-Phosphoribosyl-N-formylglycinamide (R06974, EC 6.3.1.21). Catalysed by phosphoribosylglycinamide formyltransferase 2: purT (LWC08_07590).
(4) 5'-Phosphoribosyl-N-formylglycinamide => 2-(Formamido)-N1-(5'-phosphoribosyl)acetamidine. ATP + 5'-Phosphoribosyl-N-formylglycinamide + L-Glutamine + H2O <=> ADP + Orthophosphate + 2-(Formamido)-N1-(5'-phosphoribosyl)acetamidine + L-Glutamate (R04463, EC 6.3.5.3). Catalysed by phosphoribosylformylglycinamidine synthase subunit PurQ / glutaminase: LWC08_04045; phosphoribosylformylglycinamidine synthase subunit PurSL: LWC08_10940.
(5) 2-(Formamido)-N1-(5'-phosphoribosyl)acetamidine => Aminoimidazole ribotide. ATP + 2-(Formamido)-N1-(5'-phosphoribosyl)acetamidine <=> ADP + Orthophosphate + Aminoimidazole ribotide (R04208, EC 6.3.3.1). Catalysed by phosphoribosylformylglycinamidine cyclo-ligase: purM (LWC08_08240).
(6) Aminoimidazole ribotide => 5-Carboxyamino-1-(5-phospho-D-ribosyl)imidazole. Reaction R07404. No gene is listed for this step.
(7) 5-Carboxyamino-1-(5-phospho-D-ribosyl)imidazole <=> 1-(5-Phospho-D-ribosyl)-5-amino-4-imidazolecarboxylate (R07405, EC 5.4.99.18). Catalysed by 5-(carboxyamino)imidazole ribonucleotide mutase: purE (LWC08_10240), LWC08_10335.
(8) 1-(5-Phospho-D-ribosyl)-5-amino-4-imidazolecarboxylate <=> 1-(5'-Phosphoribosyl)-5-amino-4-(N-succinocarboxamide)-imidazole. ATP + 1-(5-Phospho-D-ribosyl)-5-amino-4-imidazolecarboxylate + L-Aspartate <=> ADP + Orthophosphate + 1-(5'-Phosphoribosyl)-5-amino-4-(N-succinocarboxamide)-imidazole (R04591, EC 6.3.2.6). Catalysed by phosphoribosylaminoimidazole-succinocarboxamide synthase: LWC08_01065.
(9) 1-(5'-Phosphoribosyl)-5-amino-4-(N-succinocarboxamide)-imidazole <=> 1-(5'-Phosphoribosyl)-5-amino-4-imidazolecarboxamide. 1-(5'-Phosphoribosyl)-5-amino-4-(N-succinocarboxamide)-imidazole <=> Fumarate + 1-(5'-Phosphoribosyl)-5-amino-4-imidazolecarboxamide (R04559, EC 4.3.2.2). Catalysed by adenylosuccinate lyase: purB.
(10) 1-(5'-Phosphoribosyl)-5-amino-4-imidazolecarboxamide => 1-(5'-Phosphoribosyl)-5-formamido-4-imidazolecarboxamide. 10-Formyltetrahydrofolate + 1-(5'-Phosphoribosyl)-5-amino-4-imidazolecarboxamide <=> Tetrahydrofolate + 1-(5'-Phosphoribosyl)-5-formamido-4-imidazolecarboxamide (R04560, EC 2.1.2.3). Catalysed by phosphoribosylaminoimidazolecarboxamide formyltransferase / IMP cyclohydrolase: LWC08_11315.
(11) 1-(5'-Phosphoribosyl)-5-formamido-4-imidazolecarboxamide <=> IMP. IMP + H2O <=> 1-(5'-Phosphoribosyl)-5-formamido-4-imidazolecarboxamide (R01127, EC 3.5.4.10). Catalysed by phosphoribosylaminoimidazolecarboxamide formyltransferase / IMP cyclohydrolase: LWC08_11315.

## Reaction sequence 4
(1) ADP => dADP. dADP + Thioredoxin disulfide + H2O <=> Thioredoxin + ADP (R02017, EC 1.17.4.1). Catalysed by ribonucleoside-diphosphate reductase alpha chain: LWC08_11545.
(2) dADP <=> dATP. ATP + dADP <=> ADP + dATP (R01137, EC 2.7.4.6). Catalysed by nucleoside-diphosphate kinase: ndk.
(3) New starting compound: GDP => dGDP. dGDP + Thioredoxin disulfide + H2O <=> GDP + Thioredoxin (R02019, EC 1.17.4.1). Catalysed by ribonucleoside-diphosphate reductase alpha chain: LWC08_11545.
(4) dGDP <=> dGTP. ATP + dGDP <=> ADP + dGTP (R01857, EC 2.7.4.6). Catalysed by nucleoside-diphosphate kinase: ndk.
(5) New starting compound: CDP => dCDP. dCDP + Thioredoxin disulfide + H2O <=> Thioredoxin + CDP (R02024, EC 1.17.4.1). Catalysed by ribonucleoside-diphosphate reductase alpha chain: LWC08_11545.
(6) dCDP => dCTP. ATP + dCDP <=> ADP + dCTP (R02326, EC 2.7.4.6). Catalysed by nucleoside-diphosphate kinase: ndk.
(7) New starting compound: UDP => dUDP. dUDP + Thioredoxin disulfide + H2O <=> Thioredoxin + UDP (R02018, EC 1.17.4.1). Catalysed by ribonucleoside-diphosphate reductase alpha chain: LWC08_11545.
(8) dUDP => dUTP. ATP + dUDP <=> ADP + dUTP (R02331, EC 2.7.4.6). Catalysed by nucleoside-diphosphate kinase: ndk.

## Reaction sequence 5 (genes listed for only part of it)
(1) AMP => IMP. Reaction R00181. No gene is listed for this step.
(2) IMP => Inosine. IMP + H2O <=> Inosine + Orthophosphate (R01126, EC 3.1.3.5). Catalysed by 5'/3'-nucleotidase: surE (LWC08_13625).
(3) From the substrate of step 1: AMP => Adenosine. AMP + H2O <=> Adenosine + Orthophosphate (R00183, EC 3.1.3.5). Catalysed by 5'/3'-nucleotidase: surE.
(4) Adenosine => Inosine. Adenosine + H2O <=> Inosine + Ammonia (R01560, EC 3.5.4.4). Catalysed by purine-nucleoside/S-methyl-5'-thioadenosine phosphorylase / adenosine deaminase: LWC08_07275.
(5) Inosine <=> Hypoxanthine. Inosine + Orthophosphate <=> Hypoxanthine + alpha-D-Ribose 1-phosphate (R01863, EC 2.4.2.1). Catalysed by purine-nucleoside phosphorylase: LWC08_06395; purine-nucleoside/S-methyl-5'-thioadenosine phosphorylase / adenosine deaminase: LWC08_07275.
(6) Hypoxanthine => Xanthine. Reaction R01768 or R01769. No gene is listed for this step.
(7) Xanthine => Urate. Reaction R02103 or R02107. No gene is listed for this step.

## Reaction sequence 6 (genes listed for only part of it)
(1) GMP => Guanosine. GMP + H2O <=> Guanosine + Orthophosphate (R01227, EC 3.1.3.5). Catalysed by 5'/3'-nucleotidase: surE.
(2) Guanosine <=> Guanine. Guanosine + Orthophosphate <=> Guanine + alpha-D-Ribose 1-phosphate (R02147, EC 2.4.2.1). Catalysed by purine-nucleoside phosphorylase: LWC08_06395; purine-nucleoside/S-methyl-5'-thioadenosine phosphorylase / adenosine deaminase: LWC08_07275.
(3) Guanine => Xanthine. Reaction R01676. No gene is listed for this step.
(4) Xanthine => Urate. Reaction R02103 or R02107. No gene is listed for this step.

## Further reactions
  D-Ribose 5-phosphate => 5-Phospho-alpha-D-ribose 1-diphosphate. ATP + D-Ribose 5-phosphate <=> AMP + 5-Phospho-alpha-D-ribose 1-diphosphate (R01049, EC 2.7.6.1). Catalysed by ribose-phosphate pyrophosphokinase: LWC08_02625.
  Hypoxanthine => IMP. IMP + Diphosphate <=> Hypoxanthine + 5-Phospho-alpha-D-ribose 1-diphosphate (R01132, EC 2.4.2.8). Catalysed by hypoxanthine phosphoribosyltransferase: hpt (LWC08_05390).
  Adenine <=> Deoxyadenosine. Deoxyadenosine + Orthophosphate <=> Adenine + 2-Deoxy-D-ribose 1-phosphate (R02557, EC 2.4.2.1). Catalysed by purine-nucleoside phosphorylase: LWC08_06395.
  dAMP <=> dADP. ATP + dAMP <=> ADP + dADP (R01547, EC 2.7.4.3). Catalysed by adenylate kinase: LWC08_04345.
  dAMP <=> Deoxyadenosine. dAMP + H2O <=> Deoxyadenosine + Orthophosphate (R02088, EC 3.1.3.5). Catalysed by 5'/3'-nucleotidase: surE.
  Deoxyinosine <=> Hypoxanthine. Deoxyinosine + Orthophosphate <=> Hypoxanthine + 2-Deoxy-D-ribose 1-phosphate (R02748, EC 2.4.2.1). Catalysed by purine-nucleoside phosphorylase: LWC08_06395.
  Adenosine <=> AMP. ATP + Adenosine <=> ADP + AMP (R00185, EC 2.7.1.20). Catalysed by adenosine kinase: LWC08_00705.
  Adenosine <=> Adenine. Adenosine + Orthophosphate <=> Adenine + alpha-D-Ribose 1-phosphate (R01561, EC 2.4.2.1). Catalysed by purine-nucleoside phosphorylase: LWC08_06395; purine-nucleoside/S-methyl-5'-thioadenosine phosphorylase / adenosine deaminase: LWC08_07275.
  Xanthine => Xanthosine 5'-phosphate. Xanthosine 5'-phosphate + Diphosphate <=> Xanthine + 5-Phospho-alpha-D-ribose 1-diphosphate (R02142, EC 2.4.2.22, 2.4.2.8). Catalysed by hypoxanthine phosphoribosyltransferase: hpt; xanthine phosphoribosyltransferase: gpt (LWC08_00270).
  Xanthosine 5'-phosphate => Xanthosine. Xanthosine 5'-phosphate + H2O <=> Xanthosine + Orthophosphate (R02719, EC 3.1.3.5). Catalysed by 5'/3'-nucleotidase: surE.
  Xanthosine <=> Xanthine. Xanthosine + Orthophosphate <=> Xanthine + alpha-D-Ribose 1-phosphate (R02297, EC 2.4.2.1). Catalysed by purine-nucleoside phosphorylase: LWC08_06395.
  ADP => P1,P4-Bis(5'-adenosyl)tetraphosphate. ADP + ATP <=> Orthophosphate + P1,P4-Bis(5'-adenosyl)tetraphosphate (R00126, EC 2.7.7.53). Catalysed by ATP adenylyltransferase: LWC08_04795.
  ATP => ADP. ATP + H2O <=> ADP + Orthophosphate (R00086, EC 3.6.1.15). Catalysed by nucleoside-triphosphatase: LWC08_14190.
  ATP => AMP. ATP + H2O <=> AMP + Diphosphate (R00087, EC 3.6.1.9). Catalysed by nucleoside triphosphate diphosphatase: mazG (LWC08_12020).
  ATP => 3',5'-Cyclic AMP. ATP <=> 3',5'-Cyclic AMP + Diphosphate (R00089, EC 4.6.1.1). Catalysed by adenylate cyclase, class 2: LWC08_03175.
  ATP => dATP. ATP + Formate <=> dATP + CO2 + H2O (R11634, EC 1.1.98.6). Catalysed by ribonucleoside-triphosphate reductase (formate): LWC08_06340, LWC08_08770.
  Guanine => GMP. GMP + Diphosphate <=> Guanine + 5-Phospho-alpha-D-ribose 1-diphosphate (R01229, EC 2.4.2.22, 2.4.2.8). Catalysed by hypoxanthine phosphoribosyltransferase: hpt; xanthine phosphoribosyltransferase: gpt.
  dGTP => dGMP. dGTP + H2O <=> dGMP + Diphosphate (R01855, EC 3.6.1.-). Catalysed by XTP/dITP diphosphohydrolase: LWC08_10395.
  dGMP <=> Deoxyguanosine. dGMP + H2O <=> Deoxyguanosine + Orthophosphate (R01968, EC 3.1.3.5). Catalysed by 5'/3'-nucleotidase: surE.
  dGMP <=> dGDP. ATP + dGMP <=> ADP + dGDP (R02090, EC 2.7.4.8). Catalysed by guanylate kinase: gmk.
  N6-Succino-2-amino-2'-deoxyadenylate => dZMP. N6-Succino-2-amino-2'-deoxyadenylate <=> dZMP + Fumarate (R12851, EC 4.3.2.2). Catalysed by adenylosuccinate lyase: purB.
  dZMP => dZDP. dZMP + ATP <=> dZDP + ADP (R12852, EC 2.7.4.8). Catalysed by guanylate kinase: gmk.
  dZDP => dZTP. dZDP + ATP <=> dZTP + ADP (R12853, EC 2.7.4.6). Catalysed by nucleoside-diphosphate kinase: ndk.
  Deoxyguanosine <=> Guanine. Deoxyguanosine + Orthophosphate <=> Guanine + 2-Deoxy-D-ribose 1-phosphate (R01969, EC 2.4.2.1). Catalysed by purine-nucleoside phosphorylase: LWC08_06395.
  GTP => GMP. GTP + H2O <=> GMP + Diphosphate (R00426, EC 3.6.1.9). Catalysed by nucleoside triphosphate diphosphatase: mazG.
  GTP => Guanosine 3'-diphosphate 5'-triphosphate. ATP + GTP <=> AMP + Guanosine 3'-diphosphate 5'-triphosphate (R00429, EC 2.7.6.5). Catalysed by GTP diphosphokinase / guanosine-3',5'-bis(diphosphate) 3'-diphosphatase: LWC08_06165.
  Guanosine 3',5'-bis(diphosphate) <=> GDP. Guanosine 3',5'-bis(diphosphate) + H2O <=> GDP + Diphosphate (R00336, EC 3.1.7.2). Catalysed by GTP diphosphokinase / guanosine-3',5'-bis(diphosphate) 3'-diphosphatase: LWC08_06165.
  GTP => 3',5'-Cyclic GMP. GTP <=> 3',5'-Cyclic GMP + Diphosphate (R00434, EC 4.6.1.1). Catalysed by adenylate cyclase, class 2: LWC08_03175.
  GTP => dGTP. GTP + Formate <=> dGTP + CO2 + H2O (R11633, EC 1.1.98.6). Catalysed by ribonucleoside-triphosphate reductase (formate): LWC08_06340, LWC08_08770.
  IDP <=> ITP. ATP + IDP <=> ADP + ITP (R00722, EC 2.7.4.6). Catalysed by nucleoside-diphosphate kinase: ndk.
  ITP => IMP. ITP + H2O <=> IMP + Diphosphate (R00720, EC 3.6.1.66). Catalysed by XTP/dITP diphosphohydrolase: LWC08_10395; nucleoside triphosphate diphosphatase: mazG.
  alpha-D-Ribose 1-phosphate <=> D-Ribose 5-phosphate (R01057, EC 5.4.2.2). Catalysed by phosphomannomutase / phosphoglucomutase: LWC08_13860.
  XTP => Xanthosine 5'-phosphate. XTP + H2O <=> Xanthosine 5'-phosphate + Diphosphate (R02720, EC 3.6.1.66). Catalysed by XTP/dITP diphosphohydrolase: LWC08_10395.
  dIDP <=> dITP. ATP + dIDP <=> ADP + dITP (R03530, EC 2.7.4.6). Catalysed by nucleoside-diphosphate kinase: ndk.
  dITP => 2'-Deoxyinosine 5'-phosphate. dITP + H2O <=> 2'-Deoxyinosine 5'-phosphate + Diphosphate (R03531, EC 3.6.1.66). Catalysed by XTP/dITP diphosphohydrolase: LWC08_10395.
  3'-AMP => Adenosine. 3'-AMP + H2O <=> Adenosine + Orthophosphate (R01562, EC 3.1.3.6). Catalysed by 5'/3'-nucleotidase: surE.
  Guanosine 3'-phosphate => Guanosine. Guanosine 3'-phosphate + H2O <=> Guanosine + Orthophosphate (R02148, EC 3.1.3.6). Catalysed by 5'/3'-nucleotidase: surE.
  Sulfate => Adenylyl sulfate. ATP + Sulfate <=> Diphosphate + Adenylyl sulfate (R00529, EC 2.7.7.4). Catalysed by sulfate adenylyltransferase: sat (LWC08_14805).
  Adenylyl sulfate => 3'-Phosphoadenylyl sulfate. ATP + Adenylyl sulfate <=> ADP + 3'-Phosphoadenylyl sulfate (R00509, EC 2.7.1.25). Catalysed by adenylylsulfate kinase: LWC08_00715.
  Adenylyl sulfate => P1,P4-Bis(5'-adenosyl)tetraphosphate. Adenylyl sulfate + ATP <=> Sulfate + P1,P4-Bis(5'-adenosyl)tetraphosphate (R01618, EC 2.7.7.53). Catalysed by ATP adenylyltransferase: LWC08_04795.

This pathway is Purine metabolism - Desulfobaculum bizertense.
KEGG pathway pbiz00230
Class: Metabolism > Nucleotide metabolism

## Modules complete in this genome
  Adenine ribonucleotide biosynthesis, IMP => ADP,ATP (M00049)
  Guanine ribonucleotide biosynthesis, IMP => GDP,GTP (M00050)
  PRPP biosynthesis, ribose-5P => PRPP (M00005)
